# Hippo signaling pathway - fly - Ictalurus furcatus (blue catfish)
KEGG pathway ifu04391
Organism: Ictalurus furcatus (blue catfish) (Eukaryotes > Animals > Fishes > Siluriformes)
Derived from the reference map by orthology, which does not show that the pathway is active here.
Class: Environmental Information Processing > Signal transduction

[Interactions and regulation (reference wiring, genes placed by orthology)]
- fjx1 inhibits dchs2/dchs1b/dchs1a.
- dchs2/dchs1b/dchs1a binds 128623049 [FAT4].
- csnk1e activates 128623049 [FAT4] by phosphorylation.
- lix1l activates 128623049 [FAT4].
- llgl1/llgl2 inhibits prkci.
- prkci indirectly activates rassf4a/rassf2a/rassf2b.
- rassf4a/rassf2a/rassf2b inhibits stk3.
- stk3 activates lats2/lats1 and mob1ba/mob1a by phosphorylation.
- lats2/lats1 inhibits yap1 by phosphorylation.
- actb2/actb1 indirectly inhibits lats2/lats1.
- rereb/rerea binds 128623049 [FAT4].
- fjx1 activates 128623049 [FAT4].
- tp63 activates stk3.
- mapk8a group (mapk8a, mapk8b, mapk10, mapk9) indirectly inhibits lats2/lats1.
- nf2b/nf2a binds wwc1.
- nf2b/nf2a activates sav1.
- wwc1 activates sav1.
- The complex of yap1 + tead1a group (tead1a, tead1b, tead3b, 128618048 [TEAD]) induces expression of ccne1/ccne2/128600361 [CCNE], myca/mycb, wwc1, fjx1, crb2b/crb1/128610687 [CRB] and wnt1.
- crb2b/crb1/128610687 [CRB] binds crb2b/crb1/128610687 [CRB].
- wtip/ajuba/limd1a inhibits sav1 and lats2/lats1.
- llgl1/llgl2 indirectly inhibits yap1.
- The complex of tshz1 group (tshz1, tshz3b, tshz3a, 128618996 [TSHZ], 128624516 [TSHZ]) + yap1 induces expression of myca/mycb.

[Genes]
- wnt1 (128619702): protein Wnt-1 [K03209]
- ppp2r1ba (128603504): protein phosphatase 2, regulatory subunit A, beta a [K03456]
- ppp2r1bb (128621470): serine/threonine-protein phosphatase 2A 65 kDa regulatory subunit A beta isoform isoform X1 [K03456]
- pard3aa (128614548): partitioning defective 3 homolog isoform X1 [K04237]
- ppp2r2ca (128604456): protein phosphatase 2, regulatory subunit B, gamma a [K04354]
- 128611412: serine/threonine-protein phosphatase 2A 55 kDa regulatory subunit B beta isoform isoform X1 [K04354]
- ppp2r2cb (128611865): serine/threonine-protein phosphatase 2A 55 kDa regulatory subunit B beta isoform [K04354]
- ppp2r2d (128616707): serine/threonine-protein phosphatase 2A 55 kDa regulatory subunit B delta isoform isoform X1 [K04354]
- ppp2r2ab (128619985): serine/threonine-protein phosphatase 2A 55 kDa regulatory subunit B alpha isoform isoform X1 [K04354]
- 128620588: serine/threonine-protein phosphatase 2A 55 kDa regulatory subunit B alpha isoform-like isoform X1 [K04354]
- ppp2r2bb (128622176): protein phosphatase 2, regulatory subunit B, beta b [K04354]
- myca (128599743): transcriptional regulator Myc-A [K04377]
- mycb (128609564): transcriptional regulator Myc-B [K04377]
- ppp2caa (128618386): protein phosphatase 2 catalytic subunit alpha a [K04382; EC 3.1.3.16]
- ppp2cb (128620378): serine/threonine-protein phosphatase 2A catalytic subunit beta isoform [K04382; EC 3.1.3.16]
- stk3 (128600425): serine/threonine-protein kinase 3 [K04412]
- mapk8a (128605628): mitogen-activated protein kinase 8 isoform X1 [K04440; EC 2.7.11.24]
- mapk8b (128616632): mitogen-activated protein kinase 8 isoform X1 [K04440; EC 2.7.11.24]
- mapk10 (128622154): mitogen-activated protein kinase 10 isoform X1 [K04440; EC 2.7.11.24]
- mapk9 (128622257): mitogen-activated protein kinase 9 isoform X1 [K04440; EC 2.7.11.24]
- smad1 (128606077): mothers against decapentaplegic homolog 1 [K04676]
- rereb (128614502): arginine-glutamic acid dipeptide repeats protein isoform X1 [K05628]
- rerea (128619172): arginine-glutamic acid dipeptide repeats protein isoform X1 [K05628]
- actb2 (128600219): actin, cytoplasmic 2 [K05692]
- actb1 (128601766): actin, cytoplasmic 1 [K05692]
- prkci (128609833): protein kinase C iota type [K06069; EC 2.7.11.13]
- pals1a (128613072): MAGUK p55 subfamily member 5 [K06091]
- pard6ga (128606017): par-6 family cell polarity regulator gamma a [K06093]
- pard6a (128606773): partitioning defective 6 homolog alpha [K06093]
- pard6gb (128615299): par-6 family cell polarity regulator gamma b [K06093]
- pard6b (128619428): partitioning defective 6 homolog beta [K06093]
- llgl1 (128600329): lethal(2) giant larvae protein homolog 1 [K06094]
- llgl2 (128616511): LLGL scribble cell polarity complex component 2 isoform X1 [K06094]
- 128604204: multiple PDZ domain protein [K06095]
- 128600361: G1/S-specific cyclin-E2 isoform X1 [K06626]
- ccne1 (128603140): G1/S-specific cyclin-E1 isoform X1 [K06626]
- ccne2 (128613350): G1/S-specific cyclin-E2 [K06626]
- 128603391: 14-3-3 protein epsilon [K06630]
- ywhae1 (128621278): 14-3-3 protein epsilon [K06630]
- mob1ba (128598968): MOB kinase activator 1 [K06685]
- mob1a (128599006): MOB kinase activator 1 [K06685]
- lats2 (128609132): serine/threonine-protein kinase LATS2 [K08791; EC 2.7.11.1]
- lats1 (128619754): serine/threonine-protein kinase LATS1 [K08791; EC 2.7.11.1]
- csnk1e (128616918): casein kinase I isoform X1 [K08960; EC 2.7.11.1]
- tshz1 (128600256): teashirt homolog 1 [K09236]
- tshz3b (128602870): teashirt homolog 3b [K09236]
- tshz3a (128606598): teashirt homolog 3 [K09236]
- 128618996: teashirt homolog 2 isoform X1 [K09236]
- 128624516: teashirt homolog 1-like [K09236]
- tead1a (128611688): transcriptional enhancer factor TEF-1a [K09448]
- tead1b (128613290): transcriptional enhancer factor TEF-1 isoform X1 [K09448]
- tead3b (128614661): TEA domain family member 3 b isoform X1 [K09448]
- 128618048: LOW QUALITY PROTEIN: transcriptional enhancer factor TEF-3-like [K09448]
- rassf4a (128605637): Ras association domain-containing protein 2/4 [K09851]
- rassf2a (128607399): Ras association domain-containing protein 2/4 [K09851]
- rassf2b (128620288): Ras association domain-containing protein 2/4 [K09851]
- tp63 (128614465): tumor protein 63 isoform X1 [K10149]
- dlg1a (128614989): disks large homolog 1 isoform X1 [K12076]
- dlg1b (128624296): discs large homolog 1-like protein isoform X1 [K12076]
- scrib (128609612): protein scribble [K16175]
- ywhaz (128600277): 14-3-3 protein beta/theta/zeta [K16197]
- ywhaqa (128601269): 14-3-3 protein beta/theta/zeta [K16197]
- ywhabl (128606695): 14-3-3 protein beta/theta/zeta [K16197]
- 128607549: 14-3-3 protein beta/theta/zeta [K16197]
- ywhaqb (128612835): 14-3-3 protein beta/theta/zeta [K16197]
- ywhaba (128615070): 14-3-3 protein beta/theta/zeta [K16197]
- dchs2 (128604427): protocadherin-23 [K16507]
- dchs1b (128620011): protocadherin-16 isoform X1 [K16507]
- dchs1a (128621722): protocadherin-16 [K16507]
- 128623049: protocadherin Fat 4 [K16669]
- lix1l (128600746): LIX1-like protein [K16673]
- fjx1 (128617683): four-jointed box protein 1 [K16674]
- zdhhc14 (128601210): palmitoyltransferase ZDHHC14 [K16675; EC 2.3.1.225]
- 128612248: palmitoyltransferase ZDHHC14-like isoform X1 [K16675; EC 2.3.1.225]
- zdhhc18a (128612561): palmitoyltransferase ZDHHC18a [K16675; EC 2.3.1.225]
- zdhhc18b (128615854): palmitoyltransferase ZDHHC18-B [K16675; EC 2.3.1.225]
- lpp (128614937): lipoma-prefererred partner [K16676]
- crb2b (128607723): protein crumbs [K16681]
- 128610687: protein crumbs [K16681]
- crb1 (128613889): protein crumbs [K16681]
- wtip (128607003): Wilms tumor protein 1-interacting protein homolog [K16682]
- ajuba (128610247): LIM domain-containing protein ajuba [K16682]
- limd1a (128613210): LIM domain-containing protein 1 [K16682]
- nf2b (128622412): NF2, moesin-ezrin-radixin like (MERLIN) tumor suppressor b isoform X1 [K16684]
- nf2a (128625449): NF2, moesin-ezrin-radixin like (MERLIN) tumor suppressor a [K16684]
- wwc1 (128621953): protein KIBRA [K16685]
- sav1 (128605844): scaffold protein salvador [K16686]
- yap1 (128606531): transcriptional coactivator YAP1 [K16687]
- dlg5a (128605545): discs large protein 5 [K24050]
